Menaquinone biosynthesis in Flavobacterium restrictum

Class: Quinol/quinone metabolism. Proteins placed by automatic annotation (unreviewed entries).

Sub-pathway: menaquinol from 1,4-dihydroxy-2-naphthoate
Step 1 of 2: 1,4-dihydroxy-2-naphthoate polyprenyltransferase (EC 2.5.1.74). Genes: menA (FNW21_12270, A0A553DY17)
  an all-trans-polyprenyl diphosphate + 1,4-dihydroxy-2-naphthoate + H(+) = a 2-demethylmenaquinol + CO2 + diphosphate [RHEA:26478]
Step 2 of 2: demethylmenaquinone methyltransferase (EC 2.1.1.163). Genes: ubiE (FNW21_03610, A0A553EBD6)
  a 2-demethylmenaquinol + S-adenosyl-L-methionine = a menaquinol + S-adenosyl-L-homocysteine + H(+) [RHEA:42640]

Not placed at a step:
Member: 2-succinyl-5-enolpyruvyl-6-hydroxy-3-cyclohexene-1-carboxylic-acid synthase (EC 2.2.1.9). Genes: menD (FNW21_12290, A0A553DXS1)
  isochorismate + 2-oxoglutarate + H(+) = 5-enolpyruvoyl-6-hydroxy-2-succinyl-cyclohex-3-ene-1-carboxylate + CO2 [RHEA:25593]
Member: 1,4-dihydroxy-2-naphthoyl-CoA synthase (EC 4.1.3.36). Genes: menB (FNW21_12275, A0A553DXN5)
  2-succinylbenzoyl-CoA + H(+) = 1,4-dihydroxy-2-naphthoyl-CoA + H2O [RHEA:26562]
